A KEGG organism pathway
Organism: Ornithinimicrobium avium (Prokaryotes > Bacteria > Actinomycetota > Ornithinimicrobium)
Projected from a reference pathway through KEGG orthologs, so not all of it need apply to this organism.
Only part of this genome's gene assignments is listed here.

Genes
* DV701_17235: NADP-dependent isocitrate dehydrogenase [K00031; EC 1.1.1.42]
* DV701_16665: acyl-CoA oxidase [K00232; EC 1.3.3.6]
* mvk (DV701_01010): mevalonate kinase [K00869; EC 2.7.1.36]
* DV701_16225: hydroxymethylglutaryl-CoA lyase [K01640; EC 4.1.3.4]
* DV701_06675: CoA transferase [K01796; EC 5.1.99.4]
* DV701_00960: long-chain fatty acid--CoA ligase [K01897; EC 6.2.1.3]
* DV701_05160: long-chain fatty acid--CoA ligase [K01897; EC 6.2.1.3]
* DV701_10075: long-chain fatty acid--CoA ligase [K01897; EC 6.2.1.3]
* DV701_12630: long-chain fatty acid--CoA ligase [K01897; EC 6.2.1.3]
* DV701_17450: NAD(+) diphosphatase [K03426; EC 3.6.1.22]
* DV701_01710: catalase [K03781; EC 1.11.1.6]
* DV701_14170: superoxide dismutase [K04564; EC 1.15.1.1]

Name of this pathway: Peroxisome - Ornithinimicrobium avium
KEGG pathway orn04146
Class: Cellular Processes > Transport and catabolism

Peroxisomes are essential organelles that play a key role in redox signalling and lipid homeostasis. They contribute to many crucial metabolic processes such as fatty acid oxidation, biosynthesis of ether lipids and free radical detoxification. The biogenesis of peroxisomes starts with the early peroxins PEX3, PEX16 and PEX19 and proceeds via several steps. The import of membrane proteins into peroxisomes needs PEX19 for recognition, targeting and insertion via docking at PEX3. Matrix proteins in the cytosol are recognized by peroxisomal targeting signals (PTS) and transported to the docking complex at the peroxisomal membrane. Peroxisomes' deficiencies lead to severe and often fatal inherited peroxisomal disorders (PD). PDs are usually classified in two groups. The first group is disorders of peroxisome biogenesis which include Zellweger syndrome, and the second group is single peroxisomal enzyme deficiencies.
